Urea degradation in Domibacillus antri

Class: Nitrogen metabolism. Proteins placed by automatic annotation (unreviewed entries).

Sub-pathway: CO(2) and NH(3) from urea (urease route)
Step 1 of 1: urease (EC 3.5.1.5). Genes: ureC (BTO30_06525, A0A1Q8Q6Q8), ureB (BTO30_06530, A0A1Q8Q6S0), ureA (BTO30_06535, A0A1Q8Q6S4)
  urea + 2 H2O + H(+) = hydrogencarbonate + 2 NH4(+) [RHEA:20557]
